Cysteine Metabolism in Porphyrobacter cryptus DSM 12079
Subsystem of EMBL GEMs Porphyrobacter cryptus DSM 12079, a genome-scale metabolic model of Porphyrobacter cryptus DSM 12079. It holds 13 reactions and 20 genes.
The model file names no subsystems; reactions are grouped by the subsystem or pathway that their identifiers have in BiGG, VMH, KEGG or MetaCyc, so a group may be only a fragment of its pathway.

- Cys-Gly + H2O -> L-Cysteine + Glycine in the cytosol. Alanyl aminopeptidase (cys-gly) (EC 3.4.13.18), encoded by WP_027442805.1 or WP_027442910.1 or WP_027442933.1 or WP_027443708.1.
- O-Acetyl-L-serine + Reduced thioredoxin + Thiosulfate <-> Acetate + L-Cysteine + H+ + Sulfite + Oxidized thioredoxin in the cytosol. Cysteine synthase  Thiosulfate (EC 2.5.1.47, 2.5.1.49, 4.2.99.8), encoded by WP_027441974.1.
- L-Cysteine + H2O -> Hydrogen sulfide + Ammonium + Pyruvate in the cytosol. Cysteine Desulfhydrase (EC 4.4.1.8), encoded by WP_084625063.1.
- O-Acetyl-L-serine + Hydrogen sulfide -> Acetate + L-Cysteine + H+ in the cytosol. Cysteine synthase (EC 2.5.1.65), encoded by WP_027441974.1 or WP_051220936.1.
- L-Cysteine -> L-Alanine + Sulfur in the cytosol. Cysteine desulfurase, encoded by WP_027442805.1.
- O-Acetyl-L-serine + Hydrogen sulfide -> Acetate + L-Cysteine in the cytosol. Cysteine synthase (EC 2.5.1.47, 2.5.1.65), encoded by WP_027441974.1.
- ATP + GTP + H2O + Sulfate -> Adenosine 5'-phosphosulfate + GDP + Phosphate + Diphosphate in the cytosol. Sulfate adenyltransferase (EC 2.7.7.4), encoded by WP_027442297.1 or (WP_027442377.1 and WP_027443511.1) or (WP_027443510.1 and WP_027443511.1).
- Adenosine 5'-phosphosulfate + ATP -> ADP + H+ + 3'-Phosphoadenylyl sulfate in the cytosol. Adenylyl-sulfate kinase (EC 2.7.1.25), encoded by WP_027442113.1.
- 3'-Phosphoadenylyl sulfate + Reduced thioredoxin -> 2 H+ + Adenosine 3',5'-bisphosphate + Sulfite + Oxidized thioredoxin in the cytosol. Phosphoadenylyl-sulfate reductase (thioredoxin) (EC 1.8.4.8), encoded by WP_027442318.1 or WP_051220931.1.
- H2O + Adenosine 3',5'-bisphosphate -> AMP + Phosphate in the cytosol. 3',5'-bisphosphate nucleotidase (EC 3.1.3.7), encoded by WP_027443197.1 or WP_027443996.1.
- Glutaredoxin (reduced) + 3'-Phosphoadenylyl sulfate -> Glutaredoxin (oxidized) + 2 H+ + Adenosine 3',5'-bisphosphate + Sulfite in the cytosol. Phosphoadenylyl-sulfate reductase (glutaredoxin) (EC 1.8.4.8), encoded by WP_027442050.1 or WP_027444162.1.
- Acetyl-CoA + L-Serine <-> O-Acetyl-L-serine + Coenzyme A in the cytosol. Serine O-acetyltransferase (EC 2.3.1.30), encoded by WP_027442942.1.
- O-Acetyl-L-serine + Thiosulfate -> Acetate + S-Sulfo-L-cysteine in the cytosol. O-acetyl-L-serine sulfhydrylase (EC 2.5.1.47), encoded by WP_027441974.1 or WP_027442516.1.

Genes: WP_027442113.1, WP_027441974.1, WP_027442805.1, WP_027442910.1, WP_027442933.1, WP_027443708.1, WP_027443197.1, WP_027443996.1, WP_084625063.1, WP_051220936.1, WP_027442318.1, WP_051220931.1, WP_027442050.1, WP_027444162.1, WP_027442297.1, WP_027442377.1, WP_027443511.1, WP_027443510.1, WP_027442942.1, WP_027442516.1